Organism: Arabidopsis thaliana
Source: MapMan bin assignment (PLAZA 5.0)

Large subunit alpha (2):
alpha-ADR, AT5G22780

Large subunit beta (2):
AT4G11380, AT4G23460

Medium subunit mu (1):
- AT5G46630 (Clathrin adaptor complexes medium subunit family protein)

Small subunit sigma (1):
- AT1G47830 (SNARE-like superfamily protein)

MapMan bin: Vesicle trafficking > post-Golgi trafficking > clathrin coated vesicle (CCV) machinery > AP-2 cargo adaptor complex
Identifier: 22.3.1.3
Parent bin: Vesicle trafficking > post-Golgi trafficking > clathrin coated vesicle (CCV) machinery
Child terms with annotated genes: Vesicle trafficking > post-Golgi trafficking > clathrin coated vesicle (CCV) machinery > AP-2 cargo adaptor complex > large subunit alpha (AP2A) (2); Vesicle trafficking > post-Golgi trafficking > clathrin coated vesicle (CCV) machinery > AP-2 cargo adaptor complex > large subunit beta (AP1/2B) (2); Vesicle trafficking > post-Golgi trafficking > clathrin coated vesicle (CCV) machinery > AP-2 cargo adaptor complex > medium subunit mu (AP2M) (1); Vesicle trafficking > post-Golgi trafficking > clathrin coated vesicle (CCV) machinery > AP-2 cargo adaptor complex > small subunit sigma (AP2S) (1)
